EIF5A hypusination in Piliocolobus tephrosceles

Class: Protein modification. Proteins placed by automatic annotation (unreviewed entries).

Member: deoxyhypusine monooxygenase (EC 1.14.99.29). Genes: DOHH (A0A8C9HR95)
  [eIF5A protein]-deoxyhypusine + AH2 + O2 = [eIF5A protein]-hypusine + A + H2O [RHEA:14101]
